One subsystem of phaeogem Pleurocladia lacustris, a genome-scale metabolic model of Pleurocladia lacustris: 6 reactions and 11 genes.

1. L-Aspartate-4-semialdehyde:NADP+ oxidoreductase (phosphorylating)
   L-aspartate 4-semialdehyde + phosphate + NADP+ <=> L-aspartyl-4-phosphate + NADPH + H+  (cytosol)
   Genes: P_lacustris_contig1044_440_1

2. ATP:L-aspartate 4-phosphotransferase
   L-aspartate + ATP => L-aspartyl-4-phosphate + ADP  (cytosol)
   Genes: (P_lacustris_contig1852_5080_1) or (P_lacustris_contig255_7666_1) or (P_lacustris_contig177_4719_1)

3. LL-2,6-Diaminoheptanedioate 2-epimerase
   L,L-diaminopimelate <=> meso-diaminopimelate  (cytosol)
   Genes: P_lacustris_contig765_14250_1

4. meso-2,6-Diaminoheptanedioate carboxy-lyase
   meso-diaminopimelate + H+ => L-lysine + CO2  (cytosol)
   Genes: (P_lacustris_contig8_14555_1) or (P_lacustris_contig516_11537_1)

5. L-Aspartate-4-semialdehyde hydro-lyase (adding pyruvate and
   pyruvate + L-aspartate 4-semialdehyde => (2S,4S)-4-hydroxy-2,3,4,5-tetrahydrodipicolinate + H2O + H+  (cytosol)
   Genes: (P_lacustris_contig1305_2205_1) or (P_lacustris_contig1733_4581_1) or (P_lacustris_contig35_9281_1)

6. RXN-14014
   (2S,4S)-4-hydroxy-2,3,4,5-tetrahydrodipicolinate + NAD(P)H + H+ => (S)-2,3,4,5-tetrahydrodipicolinate + NAD(P)+ + H2O  (cytosol)
   Genes: P_lacustris_contig680_13409_1

Subsystem: L-lysine biosynthesis II